NECAB1: predicted functional interactions
Reactome functional interaction network. Organism: Homo sapiens.

NECAB1 has a predicted functional interaction (classifier score) with NECAB2 (0.92).